Pathway: Tryptophan metabolism - Micromonas commoda
KEGG pathway mis00380
Organism: Micromonas commoda (Eukaryotes > Plants > Green algae > Mamiellophyceae)
Projected from a reference pathway through KEGG orthologs, so not all of it need apply to this organism.
Class: Metabolism > Amino acid metabolism

[Reactions]
  L-Kynurenine => 3-Hydroxy-L-kynurenine. L-Kynurenine + Oxygen + NADPH + H+ <=> 3-Hydroxy-L-kynurenine + NADP+ + H2O (R01960, EC 1.14.13.9). Catalysed by kynurenine 3-monooxygenase: MICPUN_60404.
  Serotonin => N-Acetylserotonin. Acetyl-CoA + Serotonin <=> CoA + N-Acetylserotonin (R02911, EC 2.3.1.87). Catalysed by aralkylamine N-acetyltransferase: MICPUN_58705, MICPUN_72029.
  Indole-3-acetaldehyde => Indole-3-acetate. Indole-3-acetaldehyde + NAD+ + H2O <=> Indole-3-acetate + NADH + H+ (R02678, EC 1.2.1.3). Catalysed by aldehyde dehydrogenase (NAD+): ALDH (MICPUN_113300), MICPUN_81136.
  (Indol-3-yl)acetamide => Indole-3-acetate. (Indol-3-yl)acetamide + H2O <=> Indole-3-acetate + Ammonia (R03096, EC 3.5.1.4). Catalysed by amidase: MICPUN_68791.
  2-Oxoadipate => Glutaryl-CoA. 2-Oxoadipate + CoA + NAD+ <=> Glutaryl-CoA + CO2 + NADH + H+ (R01933, EC 1.2.1.-). Catalysed by dihydrolipoyl dehydrogenase: MICPUN_104967, LPD_B273 (MICPUN_104984); 2-oxoglutarate dehydrogenase E2 component (dihydrolipoamide succinyltransferase): DLST (MICPUN_104943).
  5-Hydroxyindoleacetaldehyde => 5-Hydroxyindoleacetate. 5-Hydroxyindoleacetaldehyde + NAD+ + H2O <=> 5-Hydroxyindoleacetate + H+ + NADH (R04903, EC 1.2.1.3). Catalysed by aldehyde dehydrogenase (NAD+): ALDH, MICPUN_81136.
